ABC transporters - Salinimicrobium sp. 3283s
KEGG pathway sazs02010
Organism: Salinimicrobium sp. 3283s (Prokaryotes > Bacteria > Bacteroidota > Salinimicrobium)
The steps and any description are KEGG's general ones. This genome's genes are matched to them by orthology.
Only part of this genome's gene assignments is listed here.
Class: Environmental Information Processing > Membrane transport

[Interactions and regulation (reference wiring, genes placed by orthology)]
- Orthophosphate is linked to the complex of pstB + pstA + pstC (relation type not given).
- Lipopolysaccharide is linked to VS868_12605 [wzm] (relation type not given).
- Lipopolysaccharide is linked to VS868_00960 [lptF] (relation type not given).

[Genes]
- pstB (VS868_13115): phosphate ABC transporter ATP-binding protein PstB [K02036; EC 7.3.2.1]
- pstC (VS868_13105): phosphate transport system permease protein [K02037]
- pstA (VS868_13110): phosphate transport system permease protein [K02038]
- VS868_00960: LptF/LptG family permease [K07091]
- VS868_12605: ABC transporter permease [K09690]
- VS868_10515: ABC transporter ATP-binding protein [K18890]
